MapMan bin: Cellular respiration > glycolysis > methylglyoxal degradation > hydroxy-acyl-glutathione hydrolase (GLX2)
Species: Carpinus fangiana
Database: MapMan bin assignment (PLAZA 5.0)
Identifier: 2.1.2.2
Parent bin: Cellular respiration > glycolysis > methylglyoxal degradation

Genes assigned to this bin (2):
- Cfa001187
- Cfa025793
